# Pantothenate and CoA biosynthesis - Serratia grimesii
KEGG pathway sgri00770
Organism: Serratia grimesii (Prokaryotes > Bacteria > Enterobacteria > Serratia)
Derived from the reference map by orthology, which does not show that the pathway is active here.
Only part of this genome's gene assignments is listed here.
Class: Metabolism > Metabolism of cofactors and vitamins

Pantothenate biosynthesis, valine/L-aspartate => pantothenate (module M00119, complete in this genome)
(1) L-Valine <=> 3-Methyl-2-oxobutanoic acid. L-Valine + 2-Oxoglutarate <=> 3-Methyl-2-oxobutanoic acid + L-Glutamate (R01214, EC 2.6.1.42). Catalysed by branched-chain amino acid aminotransferase: ilvE (SGBXF1_04667).
(2) 3-Methyl-2-oxobutanoic acid => 2-Dehydropantoate. 5,10-Methylenetetrahydrofolate + 3-Methyl-2-oxobutanoic acid + H2O <=> Tetrahydrofolate + 2-Dehydropantoate (R01226, EC 2.1.2.11). Catalysed by 3-methyl-2-oxobutanoate hydroxymethyltransferase: panB (SGBXF1_04090).
(3) 2-Dehydropantoate <=> (R)-Pantoate. (R)-Pantoate + NADP+ <=> 2-Dehydropantoate + NADPH + H+ (R02472, EC 1.1.1.169). Catalysed by 2-dehydropantoate 2-reductase: panE (SGBXF1_01002).
(4) New starting compound: L-Aspartate => beta-Alanine. L-Aspartate <=> beta-Alanine + CO2 (R00489, EC 4.1.1.11). Catalysed by aspartate 1-decarboxylase: panD (SGBXF1_04092).
(5) (R)-Pantoate + beta-Alanine => Pantothenate. ATP + (R)-Pantoate + beta-Alanine <=> AMP + Diphosphate + Pantothenate (R02473, EC 6.3.2.1). Catalysed by pantoate--beta-alanine ligase: panC (SGBXF1_04091).

Coenzyme A biosynthesis, pantothenate => CoA (module M00120, complete in this genome)
(1) Pantothenate => D-4'-Phosphopantothenate. ATP + Pantothenate <=> ADP + D-4'-Phosphopantothenate (R03018, EC 2.7.1.33). Catalysed by type I pantothenate kinase: coaA (SGBXF1_00287).
(2) D-4'-Phosphopantothenate => (R)-4'-Phosphopantothenoyl-L-cysteine. CTP + D-4'-Phosphopantothenate + L-Cysteine <=> CMP + Diphosphate + (R)-4'-Phosphopantothenoyl-L-cysteine (R04231, EC 6.3.2.5). Catalysed by phosphopantothenoylcysteine decarboxylase / phosphopantothenate---cysteine ligase: coaBC (SGBXF1_04751).
(3) (R)-4'-Phosphopantothenoyl-L-cysteine => Pantetheine 4'-phosphate. (R)-4'-Phosphopantothenoyl-L-cysteine <=> Pantetheine 4'-phosphate + CO2 (R03269, EC 4.1.1.36). Catalysed by phosphopantothenoylcysteine decarboxylase / phosphopantothenate---cysteine ligase: coaBC.
(4) Pantetheine 4'-phosphate <=> Dephospho-CoA. ATP + Pantetheine 4'-phosphate <=> Diphosphate + Dephospho-CoA (R03035, EC 2.7.7.3). Catalysed by pantetheine-phosphate adenylyltransferase: coaD (SGBXF1_04746).
(5) Dephospho-CoA => CoA. ATP + Dephospho-CoA <=> ADP + CoA (R00130, EC 2.7.1.24). Catalysed by dephospho-CoA kinase: coaE (SGBXF1_00707).

Further reactions
Pantetheine 4'-phosphate <=> Dephospho-CoA. Dephospho-CoA + H2O <=> Pantetheine 4'-phosphate + AMP (R03036, EC 3.6.1.9). Catalysed by nucleoside triphosphate diphosphatase: mazG (SGBXF1_00726).
CoA + Apo-[acyl-carrier protein] => Acyl-carrier protein + Adenosine 3',5'-bisphosphate. CoA + Apo-[acyl-carrier protein] <=> Adenosine 3',5'-bisphosphate + Acyl-carrier protein (R01625, EC 2.7.8.7). Catalysed by holo-[acyl-carrier protein] synthase: acpS (SGBXF1_03730); enterobactin synthetase component D / holo-[acyl-carrier protein] synthase: npt (SGBXF1_03195).
Acyl-carrier protein => Pantetheine 4'-phosphate + Apo-[acyl-carrier protein]. Acyl-carrier protein + H2O <=> Pantetheine 4'-phosphate + Apo-[acyl-carrier protein] (R01623, EC 3.1.4.14). Catalysed by acyl carrier protein phosphodiesterase: acpH (SGBXF1_00977).
Pyruvate => (S)-2-Acetolactate. (S)-2-Acetolactate + CO2 <=> 2 Pyruvate (R00226, EC 2.2.1.6). Catalysed by acetolactate synthase I/II/III large subunit: ilvB_1 (SGBXF1_00667), ilvI (SGBXF1_00681), ilvB_2 (SGBXF1_02340), alsS (SGBXF1_03358), budB (SGBXF1_03508), ilvB_3 (SGBXF1_04054), ilvG (SGBXF1_04669); acetolactate synthase I/III small subunit: ilvN (SGBXF1_00666), ilvH (SGBXF1_00682); acetolactate synthase II small subunit: ilvM (SGBXF1_04668).
(S)-2-Acetolactate => (R)-2,3-Dihydroxy-3-methylbutanoate. (R)-2,3-Dihydroxy-3-methylbutanoate + NADP+ <=> (S)-2-Acetolactate + NADPH + H+ (R04439, EC 1.1.1.86). Catalysed by ketol-acid reductoisomerase: ilvC (SGBXF1_04662).
(R)-2,3-Dihydroxy-3-methylbutanoate => 3-Methyl-2-oxobutanoic acid. (R)-2,3-Dihydroxy-3-methylbutanoate <=> 3-Methyl-2-oxobutanoic acid + H2O (R04441, EC 4.2.1.9). Catalysed by dihydroxy-acid dehydratase: ilvD (SGBXF1_04666).
3-Ureidopropionate => beta-Alanine. 3-Ureidopropionate + H2O <=> beta-Alanine + CO2 + Ammonia (R00905, EC 3.5.1.6). Catalysed by beta-ureidopropionase / N-carbamoyl-L-amino-acid hydrolase: amaB_1 (SGBXF1_02111), amaB_2 (SGBXF1_02583).
Pantetheine => Pantetheine 4'-phosphate. ATP + Pantetheine <=> ADP + Pantetheine 4'-phosphate (R02971, EC 2.7.1.33). Catalysed by type I pantothenate kinase: coaA.
N-((R)-Pantothenoyl)-L-cysteine => (R)-4'-Phosphopantothenoyl-L-cysteine. ATP + N-((R)-Pantothenoyl)-L-cysteine <=> ADP + (R)-4'-Phosphopantothenoyl-L-cysteine (R04391, EC 2.7.1.33). Catalysed by type I pantothenate kinase: coaA.

Modules complete in this genome
Valine/isoleucine biosynthesis, pyruvate => valine / 2-oxobutanoate => isoleucine (M00019)
Pantothenate biosynthesis, valine/L-aspartate => pantothenate (M00119)
Coenzyme A biosynthesis, pantothenate => CoA (M00120)
